# Carbapenem biosynthesis - Rhizobium binxianense
KEGG pathway rbin00332
Organism: Rhizobium binxianense (Prokaryotes > Bacteria > Alphaproteobacteria > Rhizobium)
Genes are placed on KEGG's reference pathway by orthology. The organism may not use every step.
Class: Metabolism > Biosynthesis of other secondary metabolites

Reactions:
- L-Glutamate => L-Glutamyl 5-phosphate. ATP + L-Glutamate <=> ADP + L-Glutamyl 5-phosphate (R00239, EC 2.7.2.11). Catalysed by glutamate 5-kinase: proB (PO860_19975).
- L-Glutamyl 5-phosphate => L-Glutamate 5-semialdehyde. L-Glutamate 5-semialdehyde + Orthophosphate + NADP+ <=> L-Glutamyl 5-phosphate + NADPH + H+ (R03313, EC 1.2.1.41). Catalysed by glutamate-5-semialdehyde dehydrogenase: PO860_19980.
